# Biosynthesis of various plant secondary metabolites - Nonlabens sp. MB-3u-79
KEGG pathway nob00999
Organism: Nonlabens sp. MB-3u-79 (Prokaryotes > Bacteria > Bacteroidota > Nonlabens)
Projected from a reference pathway through KEGG orthologs, so not all of it need apply to this organism.
Class: Metabolism > Biosynthesis of other secondary metabolites

Reactions
- L-Methionine => S-Adenosyl-L-methionine. Orthophosphate + Diphosphate + S-Adenosyl-L-methionine <=> ATP + L-Methionine + H2O (R00177, EC 2.5.1.6). Catalysed by S-adenosylmethionine synthetase: CW736_06295.
- cis-beta-D-Glucosyl-2-hydroxycinnamate => cis-2-Hydroxycinnamate. cis-beta-D-Glucosyl-2-hydroxycinnamate + H2O <=> cis-2-Hydroxycinnamate + D-Glucose (R04998, EC 3.2.1.21). Catalysed by beta-glucosidase: CW736_08110.
